5-phospho-alpha-D-ribose 1-diphosphate biosynthesis in Intrasporangium chromatireducens Q5-1

Class: Metabolic intermediate biosynthesis. Proteins placed by automatic annotation (unreviewed entries).

Sub-pathway: 5-phospho-alpha-D-ribose 1-diphosphate from D-ribose 5-phosphate (route I)
Step 1 of 1: ribose-phosphate diphosphokinase (EC 2.7.6.1). Genes: prs (N864_03095, W9GKK2)
  D-ribose 5-phosphate + ATP = 5-phospho-alpha-D-ribose 1-diphosphate + AMP + H(+) [RHEA:15609]
